A KEGG organism pathway
Organism: Ralstonia pseudosolanacearum GMI1000 (Prokaryotes > Bacteria > Betaproteobacteria > Ralstonia)
Projected from a reference pathway through KEGG orthologs, so not all of it need apply to this organism.

[Reaction sequence 1]
Step 1: Oxaloacetate + Propanoyl-CoA <=> 2-Methylcitrate. 2-Methylcitrate + CoA <=> Propanoyl-CoA + Oxaloacetate + H2O (R00931, EC 2.3.3.5). Catalysed by 2-methylcitrate synthase: prpC (RSp0121).
Step 2: 2-Methylcitrate => 2-Methyl-trans-aconitate. 2-Methylcitrate <=> 2-Methyl-trans-aconitate + H2O (R11263, EC 4.2.1.117). Catalysed by 2-methylcitrate dehydratase (2-methyl-trans-aconitate forming): acnA2 (RSp0120).
Step 3: 2-Methyl-trans-aconitate <=> (Z)-But-2-ene-1,2,3-tricarboxylate (R11264, EC 5.3.3.-). Catalysed by 2-methylaconitate isomerase: RSp0119.
Alternative to steps 2-3: 2-Methylcitrate => (Z)-But-2-ene-1,2,3-tricarboxylate. 2-Methylcitrate <=> (Z)-But-2-ene-1,2,3-tricarboxylate + H2O (R04424, EC 4.2.1.79). Catalysed by 2-methylcitrate dehydratase: prpD (RSc2002).
Step 4: (Z)-But-2-ene-1,2,3-tricarboxylate <=> (2S,3R)-3-Hydroxybutane-1,2,3-tricarboxylate. (2S,3R)-3-Hydroxybutane-1,2,3-tricarboxylate <=> (Z)-But-2-ene-1,2,3-tricarboxylate + H2O (R04425, EC 4.2.1.99). Catalysed by aconitate hydratase 2 / 2-methylisocitrate dehydratase: acnB (RSp0332).
Step 5: (2S,3R)-3-Hydroxybutane-1,2,3-tricarboxylate <=> Succinate. (2S,3R)-3-Hydroxybutane-1,2,3-tricarboxylate <=> Pyruvate + Succinate (R00409, EC 4.1.3.30). Catalysed by methylisocitrate lyase: prpB2 (RSp0122), prpB1 (RSc2000).
Step 6: Succinate => Fumarate. Quinone + Succinate <=> Hydroquinone + Fumarate (R02164, EC 1.3.5.1). Catalysed by succinate dehydrogenase flavoprotein subunit: sdhA (RSc1994); succinate dehydrogenase iron-sulfur subunit: sdhB (RSc1993); succinate dehydrogenase cytochrome b subunit: sdhC (RSc1996); succinate dehydrogenase membrane anchor subunit: sdhD (RSc1995).
Step 7: Fumarate => (S)-Malate. (S)-Malate <=> Fumarate + H2O (R01082, EC 4.2.1.2). Catalysed by fumarate hydratase, class I: fumA (RSc1955); fumarate hydratase, class II: fumC (RSp1279).
Step 8: (S)-Malate => Oxaloacetate. (S)-Malate + NAD+ <=> Oxaloacetate + NADH + H+ (R00342, EC 1.1.1.37). Catalysed by malate dehydrogenase: mdh (RSc1998). Alternatively: (S)-Malate + Quinone <=> Oxaloacetate + Hydroquinone (R00361, EC 1.1.5.4). Catalysed by malate dehydrogenase (quinone): mqo (RSp0814).

[Further reactions]
Propanoyl-CoA <=> Propenoyl-CoA. Electron-transferring flavoprotein + Propanoyl-CoA <=> Reduced electron-transferring flavoprotein + Propenoyl-CoA (R04432, EC 1.3.8.1). Catalysed by butyryl-CoA dehydrogenase: RSc0274.
Propenoyl-CoA <=> 3-Hydroxypropionyl-CoA. 3-Hydroxypropionyl-CoA <=> Propenoyl-CoA + H2O (R03045, EC 4.2.1.17). Catalysed by enoyl-CoA hydratase: paaF (RSc2872).
3-Oxopropanoate => Acetyl-CoA. 3-Oxopropanoate + CoA + NAD+ <=> Acetyl-CoA + CO2 + NADH + H+ (R00705, EC 1.2.1.18, 1.2.1.27). Catalysed by malonate-semialdehyde dehydrogenase (acetylating) / methylmalonate-semialdehyde dehydrogenase: mmsA (RSp0650), RSc2536, RSp1055.
3-Oxopropanoate => Acetyl-CoA. 3-Oxopropanoate + CoA + NADP+ <=> Acetyl-CoA + CO2 + NADPH + H+ (R00706, EC 1.2.1.18). Catalysed by malonate-semialdehyde dehydrogenase (acetylating) / methylmalonate-semialdehyde dehydrogenase: mmsA, RSc2536, RSp1055.
Propanoyl-CoA <=> Propionyladenylate. Propionyladenylate + CoA <=> AMP + Propanoyl-CoA (R00926, EC 6.2.1.1, 6.2.1.17). Catalysed by acetyl-CoA synthetase: acsA (RSc1952), RSp0651, RSp1265; propionyl-CoA synthetase: prpE (RSc1518).
Propionyladenylate <=> Propanoate. ATP + Propanoate <=> Diphosphate + Propionyladenylate (R01354, EC 6.2.1.1, 6.2.1.17). Catalysed by acetyl-CoA synthetase: acsA, RSp0651, RSp1265; propionyl-CoA synthetase: prpE.
Thiamin diphosphate + 2-Oxobutanoate => 2-(alpha-Hydroxypropyl)thiamine diphosphate. 2-Oxobutanoate + Thiamin diphosphate <=> 2-(alpha-Hydroxypropyl)thiamine diphosphate + CO2 (R10996, EC 1.2.4.4). Catalysed by 2-oxoisovalerate dehydrogenase E1 component subunit alpha: RSc1797; 2-oxoisovalerate dehydrogenase E1 component subunit beta: RSc1798.
2-(alpha-Hydroxypropyl)thiamine diphosphate + Enzyme N6-(lipoyl)lysine <=> Enzyme N6-(S-propyldihydrolipoyl)lysine + Thiamin diphosphate (R10997, EC 1.2.4.4). Catalysed by 2-oxoisovalerate dehydrogenase E1 component subunit alpha: RSc1797; 2-oxoisovalerate dehydrogenase E1 component subunit beta: RSc1798.
Enzyme N6-(S-propyldihydrolipoyl)lysine => Enzyme N6-(dihydrolipoyl)lysine + Propanoyl-CoA. Propanoyl-CoA + Enzyme N6-(dihydrolipoyl)lysine <=> CoA + Enzyme N6-(S-propyldihydrolipoyl)lysine (R10998, EC 2.3.1.168). Catalysed by 2-oxoisovalerate dehydrogenase E2 component (dihydrolipoyl transacylase): RSc1799.
Enzyme N6-(dihydrolipoyl)lysine => Enzyme N6-(lipoyl)lysine. Enzyme N6-(dihydrolipoyl)lysine + NAD+ <=> Enzyme N6-(lipoyl)lysine + NADH + H+ (R07618, EC 1.8.1.4). Catalysed by dihydrolipoyl dehydrogenase: RSc1271, lpdA (RSc1603).
Propanoate <=> Propanoyl-CoA. Acetyl-CoA + Propanoate <=> Acetate + Propanoyl-CoA (R00928, EC 2.8.3.1). Catalysed by propionate CoA-transferase: putative coenzyme a transferase (RSc0471).
Propenoyl-CoA => Propanoyl-CoA. Propanoyl-CoA + NADP+ <=> Propenoyl-CoA + NADPH + H+ (R00919, EC 1.3.1.-). Catalysed by acrylyl-CoA reductase (NADPH): RSc2891.
3-Oxopropanoate <=> beta-Alanine. L-Alanine + 3-Oxopropanoate <=> Pyruvate + beta-Alanine (R00907, EC 2.6.1.18). Catalysed by beta-alanine--pyruvate transaminase: RSp1056.
beta-Alanine <=> 3-Oxopropanoate. beta-Alanine + 2-Oxoglutarate <=> 3-Oxopropanoate + L-Glutamate (R00908, EC 2.6.1.19). Catalysed by 4-aminobutyrate aminotransferase: goaG (RSc0029).
Acetyl-CoA => Malonyl-CoA. ATP + Acetyl-CoA + HCO3- <=> ADP + Orthophosphate + Malonyl-CoA (R00742, EC 6.4.1.2). Catalysed by acetyl-CoA carboxylase, biotin carboxylase subunit: accC1 (RSc2787), accC2 (RSp0940); acetyl-CoA carboxylase carboxyl transferase subunit alpha: accA (RSc1169); acetyl-CoA carboxylase carboxyl transferase subunit beta: accD (RSc1980); acetyl-CoA carboxylase biotin carboxyl carrier protein: accB2 (RSp0941), accB1 (RSc2786), RSp0937.
(S)-Methylmalonate semialdehyde => Propanoyl-CoA. (S)-Methylmalonate semialdehyde + CoA + NAD+ <=> Propanoyl-CoA + CO2 + NADH + H+ (R00935, EC 1.2.1.27). Catalysed by malonate-semialdehyde dehydrogenase (acetylating) / methylmalonate-semialdehyde dehydrogenase: mmsA, RSc2536, RSp1055.
Succinate <=> Succinyl-CoA. ATP + Succinate + CoA <=> ADP + Orthophosphate + Succinyl-CoA (R00405, EC 6.2.1.5). Catalysed by succinyl-CoA synthetase alpha subunit: sucD (RSc0555); succinyl-CoA synthetase beta subunit: sucC (RSc0554).
Glycerone phosphate => Methylglyoxal. Glycerone phosphate <=> Methylglyoxal + Orthophosphate (R01016, EC 4.2.3.3). Catalysed by methylglyoxal synthase: mgsA (RSc2185).
(S)-Lactate <=> Lactoyl-CoA. Lactoyl-CoA + Propanoate <=> (S)-Lactate + Propanoyl-CoA (R01449, EC 2.8.3.1). Catalysed by propionate CoA-transferase: putative coenzyme a transferase.

Name of this pathway: Propanoate metabolism - Ralstonia pseudosolanacearum GMI1000
KEGG pathway rso00640
Class: Metabolism > Carbohydrate metabolism

[Modules complete in this genome]
Methylcitrate cycle (M00982)
